Coenzyme F0 biosynthesis in Halorubrum lacusprofundi ATCC 49239

Class: Cofactor biosynthesis. Proteins placed by automatic annotation (unreviewed entries).

Member: 7,8-didemethyl-8-hydroxy-5-deazariboflavin synthase (EC 4.3.1.32). Genes: cofG (Hlac_1894, B9LQ34)
  5-amino-5-(4-hydroxybenzyl)-6-(D-ribitylimino)-5,6-dihydrouracil + S-adenosyl-L-methionine = 7,8-didemethyl-8-hydroxy-5-deazariboflavin + 5'-deoxyadenosine + L-methionine + NH4(+) + H(+) [RHEA:55204]
